Cell wall biosynthesis in Coprococcus eutactus ERR1022346
Subsystem of AGORA2 Coprococcus eutactus ERR1022346, a genome-scale metabolic model of Coprococcus eutactus ERR1022346, version 2.01. It holds 28 reactions and 22 genes.

1. CDP-glycerol polyglycerophosphate glycerophosphotransferase (CDPGLYCGPT)
   N-Acetyl-beta-D-mannosaminyl-1,4-N-acetyl-D- glucosaminyldiphosphoundecaprenol + 45 CDPglycerol <-> 45 CMP + 45 H+ + Prenol-45n teichoic acid  (cytosol)
   MetaNetX MNXR28650

2. D-alanine-polyphosphoribitol ligase (ALAPGPL)
   45 D-alanine + 45 ATP + Prenol-45n teichoic acid -> 45 AMP + 45 H2O + 45 Diphosphate + Prenol-45n teichoic acid-alanine substituted  (cytosol)
   MetaNetX MNXR28649

3. Teichoic acid D-alanine substituted export (TECAAE)
   Peptidoglycan polymer (n-1 subunits) + Prenol-45n teichoic acid-alanine substituted <-> glycerol teichoic acid (n=45), linked, D-ala substituted + Undecaprenyl phosphate  (cytosol)
   Genes: unknown gene and (ERR1022346.contigs.RAST.CDS.1768 or ERR1022346.contigs.RAST.CDS.2848)
   MetaNetX MNXR28654

4. UDP-N-acetylglucosamine:undecaprenylphosphate N-acetylglucosamine -1-phosphate transferase (ACGAMT), EC 2.7.8.33
   UDP-N-acetyl-alpha-D-glucosamine(2-) + Undecaprenyl phosphate -> UMP + Undecaprenyl diphospho N-acetyl-glucosamine  (cytosol)
   MetaNetX MNXR81467

5. Minor teichoic acid synthesis (n=30) (TECA4S)
   H2O + 30 UDP-N-acetyl-D-galactosamine(2-) + 30 UDPglucose <-> minor teichoic acid (acetylgalactosamine glucose phosphate, n=30) + 30 UDP + 30 UMP  (cytosol)
   MetaNetX MNXR84311

6. phospho-N-acetylmuramoyl-pentapeptide-transferase (gamma-glutamate) (PAPPT2), EC 2.7.8.13
   UDP-N-acetylmuramoyl-L-alanyl-gamma-D-glutamyl-L-lysyl-D-alanyl-D-alanine + Undecaprenyl phosphate -> Undecaprenyl-diphospho-N-acetylmuramoyl-L-alanyl-gamma-D-glutamyl-L-lysyl-D-alanyl-D-alanine + UMP  (cytosol)
   Genes: ERR1022346.contigs.RAST.CDS.2725
   MetaNetX MNXR55822

7. UDP-N-acetylglucosamine-N-acetylmuramyl-(pentapeptide)pyrophosphoryl-undecaprenol N-acetylglucosamine transferase (UAGPT2), EC 2.4.1.227
   Undecaprenyl-diphospho-N-acetylmuramoyl-L-alanyl-gamma-D-glutamyl-L-lysyl-D-alanyl-D-alanine + UDP-N-acetyl-alpha-D-glucosamine(2-) -> H+ + Undecaprenyl-diphospho-N-acetylmuramoyl-(N-acetylglucosamine)-L-alanyl-gamma-D-glutamyl-L-lysyl-D-alanyl-D-alanine + UDP  (cytosol)
   Genes: ERR1022346.contigs.RAST.CDS.1374
   MetaNetX MNXR55984

8. glutamine synthetase (uaaGgla) (GLNSP2), EC 6.3.1.2
   ATP + Ammonium + Undecaprenyl-diphospho-N-acetylmuramoyl-(N-acetylglucosamine)-L-alanyl-gamma-D-glutamyl-L-lysyl-D-alanyl-D-alanine -> ADP + H+ + phosphate + Undecaprenyl-diphospho-N-acetylmuramoyl-(N-acetylglucosamine)-L-alanyl-D-isoglutaminyl-L-lysyl-D-alanyl-D-alanine  (cytosol)
   Genes: ERR1022346.contigs.RAST.CDS.1205
   MetaNetX MNXR83020

9. phospho-N-acetylmuramoyl-pentapeptide-transferase (meso-2,6-diaminopimelate) (PAPPT3), EC 2.7.8.13
   Undecaprenyl phosphate + UDP-N-acetylmuramoyl-L-alanyl-D-glutamyl-meso-2,6-diaminopimeloyl-D-alanyl-D-alanine -> Undecaprenyl-diphospho-N-acetylmuramoyl-L-alanyl-D-glutamyl-meso-2,6-diaminopimeloyl-D-alanyl-D-alanine + UMP  (cytosol)
   Genes: ERR1022346.contigs.RAST.CDS.2725
   MetaNetX MNXR4101

10. UDP-N-acetylglucosamine-N-acetylmuramyl-(pentapeptide)pyrophosphoryl-undecaprenol N-acetylglucosamine transferase (UAGPT3), EC 2.4.1.227
   UDP-N-acetyl-alpha-D-glucosamine(2-) + Undecaprenyl-diphospho-N-acetylmuramoyl-L-alanyl-D-glutamyl-meso-2,6-diaminopimeloyl-D-alanyl-D-alanine -> H+ + Undecaprenyl-diphospho-N-acetylmuramoyl-(N-acetylglucosamine)-L-ala-D-glu-meso-2,6-diaminopimeloyl-D-ala-D-ala + UDP  (cytosol)
   Genes: ERR1022346.contigs.RAST.CDS.1374
   MetaNetX MNXR55985

11. glutamine synthetase (uaagmda) (GLNSP3), EC 6.3.1.2
   ATP + Ammonium + Undecaprenyl-diphospho-N-acetylmuramoyl-(N-acetylglucosamine)-L-ala-D-glu-meso-2,6-diaminopimeloyl-D-ala-D-ala -> ADP + H+ + phosphate + Undecaprenyl-diphospho-N-acetylmuramoyl-(N-acetylglucosamine)-L-alanyl-D-glutaminyl-meso-2,6-diaminopimeloyl-D-alanyl-D-alanine  (cytosol)
   Genes: ERR1022346.contigs.RAST.CDS.1205
   MetaNetX MNXR83021

12. Peptidoglycan subunit synthesis (PEPGLY)
   Peptidoglycan polymer (n-1 subunits) + H+ + Undecaprenyl-diphospho-N-acetylmuramoyl-(N-acetylglucosamine)-L-ala-D-glu-meso-2,6-diaminopimeloyl-D-ala-D-ala -> Peptidoglycan polymer (n subunits) + CO2 + Undecaprenyl diphosphate  (cytosol)
   Genes: ERR1022346.contigs.RAST.CDS.2696
   MetaNetX MNXR67415

13. undecaprenyl-diphosphatase (UDCPDP), EC 3.6.1.27
   H2O + Undecaprenyl diphosphate -> H+ + phosphate + Undecaprenyl phosphate  (cytosol)
   Genes: ERR1022346.contigs.RAST.CDS.448 or ERR1022346.contigs.RAST.CDS.2212
   MetaNetX MNXR55989

14. Teichoic acid glucose substituted export (TECAGE)
   Peptidoglycan polymer (n-1 subunits) + Prenol-45n teichoic acid-glucose substituted <-> glycerol teichoic acid (n=45), linked, glucose substituted + Undecaprenyl phosphate  (cytosol)
   Genes: (ERR1022346.contigs.RAST.CDS.2848 or ERR1022346.contigs.RAST.CDS.1768) and unknown gene
   MetaNetX MNXR28653

15. Teichoic acid unsubstituted export (TECAUE)
   Peptidoglycan polymer (n-1 subunits) + Prenol-45n teichoic acid <-> glycerol teichoic acid (n=45), linked, unsubstituted + Undecaprenyl phosphate  (cytosol)
   Genes: unknown gene and (ERR1022346.contigs.RAST.CDS.1768 or ERR1022346.contigs.RAST.CDS.2848)
   MetaNetX MNXR28652

16. Polyglycerol-phosphate alpha-glucosyltransferase (PGPGT)
   Prenol-45n teichoic acid + 45 UDPglucose <-> 45 H+ + Prenol-45n teichoic acid-glucose substituted + 45 UDP  (cytosol)
   MetaNetX MNXR80491

17. glucosamine-1-phosphate N-acetyltransferase (G1PACT), EC 2.3.1.157
   Acetyl-CoA + D-Glucosamine 1-phosphate -> N-Acetyl-D-glucosamine 1-phosphate + CoA + H+  (cytosol)
   Genes: (ERR1022346.contigs.RAST.CDS.569 or ERR1022346.contigs.RAST.CDS.748) and ERR1022346.contigs.RAST.CDS.569
   MetaNetX MNXR2417

18. glutamine synthetase (uaaAgld) (GLNSP1), EC 6.3.1.2
   ATP + Ammonium + Undecaprenyl-diphospho-N-acetylmuramoyl-(N-acetylglucosamine)-L-alanyl-D-glutamyl-L-lysyl-D-alanyl-D-alanine -> ADP + H+ + phosphate + Undecaprenyl-diphospho-N-acetylmuramoyl-(N-acetylglucosamine)-L-alanyl-D-glutaminyl-L-lysyl-D-alanyl-D-alanine  (cytosol)
   Genes: ERR1022346.contigs.RAST.CDS.1205
   MetaNetX MNXR83019

19. Hexadecanoyl(palmitoyl)-glycerol-3-phosphate O-acyltransferase (HDG3PACT)
   Glycerol 3-phosphate + fa6coa,Iso-C16:0 CoA Isohexadecanoyl-CoA <-> 1-hexadecanoyl-sn-glycerol 3-phosphate + CoA  (cytosol)
   Genes: ERR1022346.contigs.RAST.CDS.2321 and ERR1022346.contigs.RAST.CDS.2361
   MetaNetX MNXR80496

20. phosphoglucosamine mutase (PGAMT), EC 5.4.2.10
   D-Glucosamine 1-phosphate <-> D-Glucosamine 6-phosphate  (cytosol)
   Genes: ERR1022346.contigs.RAST.CDS.1829 or ERR1022346.contigs.RAST.CDS.1160 or ERR1022346.contigs.RAST.CDS.1590 or ERR1022346.contigs.RAST.CDS.1593
   MetaNetX MNXR4183

21. Stearoyl-glycerol-3-phosphate O-acyltransferase (SGAT)
   Glycerol 3-phosphate + Stearoyl-CoA (n-C18:0CoA) -> 1-octadecanoyl-sn-glycerol 3-phosphate + CoA  (cytosol)
   Genes: ERR1022346.contigs.RAST.CDS.2321 and ERR1022346.contigs.RAST.CDS.2361
   MetaNetX MNXR92341

22. Tetradecanoyl-CoA(myristoyl)-glycerol-3-phosphate O-acyltransferase (TDG3PACT)
   Glycerol 3-phosphate + Tetradecanoyl-CoA (n-C14:0CoA) <-> 1-tetradecanoyl-sn-glycerol 3-phosphate + CoA  (cytosol)
   Genes: ERR1022346.contigs.RAST.CDS.2321 and ERR1022346.contigs.RAST.CDS.2361
   MetaNetX MNXR28660

23. UDP-N-acetylenolpyruvoylglucosamine reductase (UAPGR), EC 1.1.1.158
   H+ + NADPH + UDP-N-acetyl-3-O-(1-carboxyvinyl)-D-glucosamine -> NADP+ + UDP-N-acetylmuramate  (cytosol)
   Genes: ERR1022346.contigs.RAST.CDS.1184
   MetaNetX MNXR55988

24. UDP-N-acetylmuramoyl-L-alanine synthetase (UAMAS), EC 6.3.2.8
   L-alanine + ATP + UDP-N-acetylmuramate -> ADP + H+ + phosphate + UDP-N-acetylmuramoyl-L-alanine  (cytosol)
   Genes: ERR1022346.contigs.RAST.CDS.1257
   MetaNetX MNXR55986

25. UDP-N-acetylmuramoyl-L-alanyl-D-glutamate synthetase (UAMAGS), EC 6.3.2.9
   ATP + D-Glutamate + UDP-N-acetylmuramoyl-L-alanine -> ADP + H+ + phosphate + UDP-N-acetylmuramoyl-L-alanyl-D-glutamate  (cytosol)
   Genes: ERR1022346.contigs.RAST.CDS.2724
   MetaNetX MNXR5205

26. UDP-N-acetylmuramoyl-L-alanyl-D-glutamyl-meso-2,6-diaminopimelate synthetase (UAAGDS), EC 6.3.2.13
   meso-2,6-Diaminoheptanedioate + ATP + UDP-N-acetylmuramoyl-L-alanyl-D-glutamate -> ADP + H+ + phosphate + UDP-N-acetylmuramoyl-L-alanyl-D-gamma-glutamyl-meso-2,6-diaminopimelate  (cytosol)
   Genes: ERR1022346.contigs.RAST.CDS.1010 or ERR1022346.contigs.RAST.CDS.266
   MetaNetX MNXR5186

27. UDP-N-acetylmuramoyl-L-alanyl-D-glutamyl-meso-2,6-diaminopimeloyl-D-alanyl-D-alanine synthetase (UGMDDS), EC 6.3.2.15
   D-Alanyl-D-alanine + ATP + UDP-N-acetylmuramoyl-L-alanyl-D-gamma-glutamyl-meso-2,6-diaminopimelate -> ADP + H+ + phosphate + UDP-N-acetylmuramoyl-L-alanyl-D-glutamyl-meso-2,6-diaminopimeloyl-D-alanyl-D-alanine  (cytosol)
   MetaNetX MNXR5251

28. Undecaprenyl diphosphate synthase (UDCPDPS), EC 2.5.1.31
   Farnesyl diphosphate + 8 Isopentenyl diphosphate -> 8 Diphosphate + Undecaprenyl diphosphate  (cytosol)
   Genes: ERR1022346.contigs.RAST.CDS.991
   MetaNetX MNXR55990